Organism: Salmo trutta. Proteins placed by automatic annotation (unreviewed entries).

Member: Delta(14)-sterol reductase (EC 1.3.1.70). Genes: TM7SF2 (A0A674AN91)
  4,4-dimethyl-5alpha-cholesta-8,24-dien-3beta-ol + NADP(+) = 4,4-dimethyl-5alpha-cholesta-8,14,24-trien-3beta-ol + NADPH + H(+) [RHEA:18561]
Member: Delta(14)-sterol reductase (EC 1.3.1.70). Genes: LBR (A0A673WXB9), TM7SF2 (A0A674AMT2)
  4,4-dimethyl-5alpha-cholesta-8,24-dien-3beta-ol + NADP(+) = 4,4-dimethyl-5alpha-cholesta-8,14,24-trien-3beta-ol + NADPH + H(+) [RHEA:18561]
  5alpha-cholest-8,14-dien-3beta-ol + NADPH + H(+) = 5alpha-cholest-8-en-3beta-ol + NADP(+) [RHEA:46456]
  4,4-dimethyl-8,14-cholestadien-3beta-ol + NADPH + H(+) = 4,4-dimethyl-5alpha-cholest-8-en-3beta-ol + NADP(+) [RHEA:46812]
Member: Delta(14)-sterol reductase (EC 1.3.1.70). Genes: TM7SF2 (A0A674C350)
  4,4-dimethyl-5alpha-cholesta-8,24-dien-3beta-ol + NADP(+) = 4,4-dimethyl-5alpha-cholesta-8,14,24-trien-3beta-ol + NADPH + H(+) [RHEA:18561]
  4,4-dimethyl-8,14-cholestadien-3beta-ol + NADPH + H(+) = 4,4-dimethyl-5alpha-cholest-8-en-3beta-ol + NADP(+) [RHEA:46812]
  5alpha-cholest-8,14-dien-3beta-ol + NADPH + H(+) = 5alpha-cholest-8-en-3beta-ol + NADP(+) [RHEA:46456]
Member: diphosphomevalonate decarboxylase (EC 4.1.1.33). Genes: MVD (A0A673YUK1)
  (R)-5-diphosphomevalonate + ATP = isopentenyl diphosphate + ADP + CO2 + phosphate [RHEA:23732]
Member: 7-dehydrocholesterol reductase (EC 1.3.1.21). Genes: DHCR7 (A0A673VYN8)
  cholesterol + NADP(+) = 7-dehydrocholesterol + NADPH + H(+) [RHEA:23984]
  7-dehydrodesmosterol + NADPH + H(+) = desmosterol + NADP(+) [RHEA:46740]
Member: Delta(14)-sterol reductase (EC 1.3.1.70). Genes: LBR (A0A673WX81)
  5alpha-cholest-8,14-dien-3beta-ol + NADPH + H(+) = 5alpha-cholest-8-en-3beta-ol + NADP(+) [RHEA:46456]
  4,4-dimethyl-8,14-cholestadien-3beta-ol + NADPH + H(+) = 4,4-dimethyl-5alpha-cholest-8-en-3beta-ol + NADP(+) [RHEA:46812]
  4,4-dimethyl-5alpha-cholesta-8,24-dien-3beta-ol + NADP(+) = 4,4-dimethyl-5alpha-cholesta-8,14,24-trien-3beta-ol + NADPH + H(+) [RHEA:18561]
Member: Delta(14)-sterol reductase (EC 1.3.1.70). Genes: TM7SF2 (A0A674AN52), LBR (A0A674CQA0)
  4,4-dimethyl-8,14-cholestadien-3beta-ol + NADPH + H(+) = 4,4-dimethyl-5alpha-cholest-8-en-3beta-ol + NADP(+) [RHEA:46812]
  4,4-dimethyl-5alpha-cholesta-8,24-dien-3beta-ol + NADP(+) = 4,4-dimethyl-5alpha-cholesta-8,14,24-trien-3beta-ol + NADPH + H(+) [RHEA:18561]
  5alpha-cholest-8,14-dien-3beta-ol + NADPH + H(+) = 5alpha-cholest-8-en-3beta-ol + NADP(+) [RHEA:46456]
Member: Delta(14)-sterol reductase (EC 1.3.1.70). Genes: LBR (A0A674CRP8)
  4,4-dimethyl-8,14-cholestadien-3beta-ol + NADPH + H(+) = 4,4-dimethyl-5alpha-cholest-8-en-3beta-ol + NADP(+) [RHEA:46812]
  5alpha-cholest-8,14-dien-3beta-ol + NADPH + H(+) = 5alpha-cholest-8-en-3beta-ol + NADP(+) [RHEA:46456]
  4,4-dimethyl-5alpha-cholesta-8,24-dien-3beta-ol + NADP(+) = 4,4-dimethyl-5alpha-cholesta-8,14,24-trien-3beta-ol + NADPH + H(+) [RHEA:18561]

Pathway: cholesterol biosynthesis (steroid biosynthesis) in Salmo trutta.
